Clusters of the STRING functional association network
Organism: Helianthus annuus
Each line gives the genes, then the name.

A0A251RLS4, A0A251SR19, A0A251SSR6, A0A251SZG3, A0A251T8W7, A0A251T907, A0A251T9Q4, SGT2, A0A251TEU3, A0A251TKL4, A0A251TQM3, A0A251TUP1, A0A251TZV9, A0A251U2R8, A0A251UBJ6, A0A251UF46, A0A251UGX2, A0A251UIB4, A0A251V8Z9, A0A251V9C5, A0A251V9M0, A0A251VA39, A0A251VA74, A0A251VAD9, A0A251VBT5 -> Pectinacetylesterase, and EF hand
A0A251RLS4, A0A251SR19, A0A251SSR6, A0A251T8W7, A0A251T9Q4, SGT2, A0A251TEU3, A0A251TQM3, A0A251TUP1, A0A251TZV9, A0A251U2R8, A0A251UBJ6, A0A251UF46, A0A251V9C5, A0A251V9M0, A0A251VAD9 -> Pectinacetylesterase, and Amb_all
A0A251RLS4, A0A251SR19, A0A251SSR6, A0A251T9Q4, SGT2, A0A251TEU3, A0A251TQM3, A0A251U2R8, A0A251UBJ6, A0A251UF46, A0A251V9C5 -> Pectinacetylesterase, and GTP binding domain
A0A251RLS4, A0A251SSR6, SGT2, A0A251TEU3, A0A251U2R8, A0A251V9C5 -> Pectinacetylesterase, and UDP-glycosyltransferase family, conserved site
A0A251SZG3, A0A251T907, A0A251UGX2, A0A251VA39, A0A251VA74 -> Pectinacetylesterase, and EF hand
A0A251SGB2, A0A251SJ35, A0A251SLF6, A0A251SQ45, A0A251TSM3 -> Mixed, incl. Glycosyltransferase family 28 C-terminal domain, and Abscisic acid glucosyltransferase activity
A0A251RN51, A0A251RUX8, QKY, A0A251S1R0, A0A251S7E4, A0A251SKE5, A0A251ST87, A0A251SWL0, A0A251T3K0, A0A251T9J0, A0A251T9N0, A0A251TFV2, A0A251UFD3, A0A251UZY5, A0A251V1E3, A0A251V2G7, A0A251V374 -> Mixed, incl. Domain of unknown function DUF4408, and R3H domain-containing protein 4
A0A251RN51, A0A251RUX8, QKY, A0A251S1R0, A0A251ST87, A0A251T3K0, A0A251T9N0, A0A251UZY5, A0A251V2G7, A0A251V374 -> Domain of unknown function DUF4408, and Protein SPIRAL1-like
QKY, A0A251T3K0, A0A251T9N0, A0A251UZY5, A0A251V2G7 -> Mixed, incl. Protein SPIRAL1-like, and Intron splicing facilitator CRS1/CFM2/CFM3
A0A251S7E4, A0A251SKE5, A0A251SWL0, A0A251UFD3, A0A251V1E3 -> Mixed, incl. Flavonol metabolic process, and Xylan degradation
A0A251S3M3, A0A251S4E8, A0A251SJN5, A0A251SNG8, A0A251SPQ7, A0A251TFH9, A0A251TIR8, A0A251TKS1, A0A251TKT9, A0A251U8G9, A0A251UDY9, A0A251UPX6, A0A251UTH9, A0A251VCE6, A0A251VFY8, A0A251VKD4, A0A251VS38 -> Mostly uncharacterized, incl. Epidermis development, and E3 ubiquitin-protein ligase BOI-like
A0A251S4E8, A0A251TFH9, A0A251TKT9, A0A251U8G9, A0A251UDY9, A0A251UPX6, A0A251UTH9, A0A251VCE6, A0A251VKD4, A0A251VS38 -> Mixed, incl. Epidermis development, and Lipid storage
A0A251S4E8, A0A251TKT9, A0A251U8G9, A0A251UDY9, A0A251UPX6 -> Mixed, incl. Epidermis development, and Lipid storage
HSC70-1, A0A251SSW6, A0A251SZ04, A0A251T4A3, A0A251VED4 -> DnaJ homolog subfamily A member 1/2-like, and Hsp70 protein
A0A251S4U7, A0A251S583, A0A251S9G0, A0A251SD57, A0A251SFY2, A0A251SG89, A0A251SHU4, A0A251SMV5, A0A251T1G9, A0A251T672, A0A251T9G8, A0A251TN49, A0A251TNE2, A0A251TTU0, A0A251U3B4, A0A251UGM7, J20, A0A251UT72, A0A251UU83, A0A251V1I9, A0A251V7M3, A0A251VCC1, A0A251VPT2, A0A251VQS4 -> Mixed, incl. Regulation of isopentenyl diphosphate biosynthetic process, methylerythritol 4-phosphate pathway, and Domain of unknown function DUF3444
A0A1Y3BUI1, A0A1Y3BYQ2, A0A1Y3BZY2, A0A251RRD4, A0A251RRZ1, A0A251RWC9, A0A251RX77, POL, A0A251S0Y2, A0A251S1L9, A0A251S463, A0A251S479, A0A251S4V7, A0A251S6N6, A0A251S7S4, A0A251SCZ2, A0A251SFK3, A0A251SG62, A0A251SGR4, A0A251SHT7, A0A251SIY4, A0A251SLS3, A0A251SMQ5, A0A251SMY4, A0A251SRE9, A0A251STT5, A0A251T270, A0A251T670, A0A251T767, A0A251T7U4, A0A251T983, A0A251TCP9, A0A251TFF7, A0A251TH96, A0A251TTW5, A0A251TV49, A0A251U1J5, A0A251U6R3, A0A251U838, A0A251UAL7, A0A251UC17, A0A251UIJ0, A0A251UJK8, A0A251UM74, A0A251UV05, A0A251UWY5, A0A251UZI9, A0A251V2N3, A0A251V3Q7, A0A251V5F1, A0A251VBG2, A0A251VD48, A0A251VDZ1, A0A251VFA6, A0A251VFU7, A0A251VQA7, A0A251VQN1, A0A251VRD5, A0A251VSN1 -> Reverse transcriptase/Diguanylate cyclase domain, and Chromatin organization modifier domain
A0A1Y3BYQ2, A0A1Y3BZY2, A0A251RRZ1, A0A251RWC9, A0A251RX77, POL, A0A251S0Y2, A0A251S1L9, A0A251S463, A0A251S479, A0A251S4V7, A0A251S6N6, A0A251S7S4, A0A251SCZ2, A0A251SFK3, A0A251SG62, A0A251SGR4, A0A251SHT7, A0A251SIY4, A0A251SLS3, A0A251SMQ5, A0A251SRE9, A0A251STT5, A0A251T270, A0A251T670, A0A251T767, A0A251T7U4, A0A251T983, A0A251TFF7, A0A251TH96, A0A251TTW5, A0A251TV49, A0A251U1J5, A0A251U6R3, A0A251U838, A0A251UAL7, A0A251UC17, A0A251UIJ0, A0A251UJK8, A0A251UM74, A0A251UV05, A0A251UWY5, A0A251UZI9, A0A251V3Q7, A0A251V5F1, A0A251VBG2, A0A251VD48, A0A251VDZ1, A0A251VFA6, A0A251VFU7, A0A251VQA7, A0A251VQN1, A0A251VRD5, A0A251VSN1 -> Mixed, incl. Reverse transcriptase/retrotransposon-derived protein, RNase H-like domain, and Aspartyl protease
A0A1Y3BZY2, A0A251RRZ1, A0A251RWC9, POL, A0A251S0Y2, A0A251S1L9, A0A251S463, A0A251S4V7, A0A251S7S4, A0A251SCZ2, A0A251SFK3, A0A251SG62, A0A251SGR4, A0A251SHT7, A0A251SLS3, A0A251SRE9, A0A251STT5, A0A251T270, A0A251T670, A0A251T767, A0A251T7U4, A0A251T983, A0A251TH96, A0A251TTW5, A0A251TV49, A0A251U1J5, A0A251U6R3, A0A251U838, A0A251UAL7, A0A251UC17, A0A251UIJ0, A0A251UJK8, A0A251UM74, A0A251UV05, A0A251UWY5, A0A251UZI9, A0A251V3Q7, A0A251V5F1, A0A251VBG2, A0A251VD48, A0A251VDZ1, A0A251VFA6, A0A251VQA7, A0A251VQN1 -> Reverse transcriptase/retrotransposon-derived protein, RNase H-like domain, and Reverse transcriptase/Diguanylate cyclase domain
A0A251RWC9, A0A251S0Y2, A0A251S463, A0A251S4V7, A0A251S7S4, A0A251SCZ2, A0A251SG62, A0A251SHT7, A0A251SLS3, A0A251STT5, A0A251T270, A0A251T7U4, A0A251TH96, A0A251TTW5, A0A251TV49, A0A251U1J5, A0A251U6R3, A0A251U838, A0A251UAL7, A0A251UC17, A0A251UIJ0, A0A251UJK8, A0A251UM74, A0A251UWY5, A0A251UZI9, A0A251V3Q7, A0A251V5F1, A0A251VBG2, A0A251VD48, A0A251VFA6, A0A251VQA7, A0A251VQN1 -> Mixed, incl. Reverse transcriptase/retrotransposon-derived protein, RNase H-like domain, and LDOC1-related
A0A251S4U7, A0A251SFY2, A0A251SG89, A0A251T1G9, A0A251T9G8, A0A251TTU0, J20, A0A251UT72, A0A251UU83, A0A251V1I9, A0A251VCC1, A0A251VQS4 -> Regulation of isopentenyl diphosphate biosynthetic process, methylerythritol 4-phosphate pathway, and DnaJ domain
A0A251RWC9, A0A251S4V7, A0A251S7S4, A0A251SCZ2, A0A251SG62, A0A251SHT7, A0A251SLS3, A0A251STT5, A0A251T270, A0A251T7U4, A0A251TH96, A0A251TTW5, A0A251TV49, A0A251U6R3, A0A251UAL7, A0A251UC17, A0A251UIJ0, A0A251UJK8, A0A251UM74, A0A251UWY5, A0A251UZI9, A0A251V3Q7, A0A251VD48, A0A251VFA6, A0A251VQA7 -> Mixed, incl. Reverse transcriptase/retrotransposon-derived protein, RNase H-like domain, and Chromo-like domain superfamily
A0A251S4V7, A0A251S7S4, A0A251SCZ2, A0A251SHT7, A0A251SLS3, A0A251STT5, A0A251T270, A0A251T7U4, A0A251TH96, A0A251TTW5, A0A251TV49, A0A251UAL7, A0A251UIJ0, A0A251UJK8, A0A251UWY5, A0A251V3Q7, A0A251VD48, A0A251VFA6, A0A251VQA7 -> Mixed, incl. Reverse transcriptase/retrotransposon-derived protein, RNase H-like domain, and Chromo domain
A0A251S4V7, A0A251SHT7, A0A251T270, A0A251TH96, A0A251TTW5, A0A251UIJ0, A0A251UJK8, A0A251UWY5, A0A251VD48, A0A251VFA6, A0A251VQA7 -> Mixed, incl. Aspartyl protease, and Chromo domain
A0A251S4V7, A0A251SHT7, A0A251T270, A0A251UJK8, A0A251UWY5, A0A251VFA6 -> Mixed, incl. Reverse transcriptase/retrotransposon-derived protein, RNase H-like domain, and Aspartyl protease
A0A251T9G8, A0A251TTU0, J20, A0A251UT72, A0A251UU83, A0A251VCC1, A0A251VQS4 -> Mixed, incl. Regulation of isopentenyl diphosphate biosynthetic process, methylerythritol 4-phosphate pathway, and Hsp70 protein binding
A0A251SCZ2, A0A251STT5, A0A251T7U4, A0A251UAL7, A0A251V3Q7 -> Reverse transcriptase/retrotransposon-derived protein, RNase H-like domain, and Chromo domain
A0A251SG62, A0A251U6R3, A0A251UC17, A0A251UM74, A0A251UZI9 -> Mixed, incl. LDOC1-related, and Reverse transcriptase/retrotransposon-derived protein, RNase H-like domain
A0A1Y3BZY2, A0A251RRZ1, POL, A0A251S1L9, A0A251SFK3, A0A251SGR4, A0A251SRE9, A0A251T670, A0A251T767, A0A251T983, A0A251UV05, A0A251VDZ1 -> Mixed, incl. Reverse transcriptase/retrotransposon-derived protein, RNase H-like domain, and LDOC1-related
A0A1Y3BZY2, POL, A0A251SRE9, A0A251T670, A0A251T767, A0A251T983, A0A251UV05 -> Mixed, incl. LDOC1-related, and Reverse transcriptase/retrotransposon-derived protein, RNase H-like domain
A0A1Y3BYQ2, A0A251RX77, A0A251S479, A0A251S6N6, A0A251SIY4, A0A251SMQ5, A0A251TFF7, A0A251VFU7, A0A251VRD5, A0A251VSN1 -> Reverse transcriptase/retrotransposon-derived protein, RNase H-like domain, and Aspartyl protease
A0A1Y3BYQ2, A0A251RX77, A0A251S6N6, A0A251VFU7, A0A251VRD5 -> Aspartyl protease, and Chromatin organization modifier domain
A0A1Y3BWV8, A0A251S0W8, A0A251SVV5, A0A251TRQ2, A0A251U088, A0A251UEV8, A0A251VKA3 -> H2C2 zinc finger, and Aspartyl protease
A0A251TKJ4, A0A251TSX5, A0A251UBE8, A0A251UC23, A0A251UNP4, A0A251VKM6, A0A251VPE0 -> Mixed, incl. Gag-polyprotein putative aspartyl protease, and Reverse transcriptase/retrotransposon-derived protein, RNase H-like domain
A0A251RKE3, A0A251RKG3, A0A251RKH0, A0A251RKW0, A0A251RKZ7, A0A251RVR3, A0A251RWE2, A0A251RXH7, A0A251S0X4, A0A251SGQ3, A0A251SL12, A0A251SLL1, A0A251SS25, A0A251SSC3, A0A251T0Z6, A0A251TA34, ATNRT1:2, A0A251TII7, A0A251TKM9, A0A251TNT6, A0A251TPF9, A0A251TZS4, A0A251U039, A0A251U060, A0A251U085, A0A251U2B8, A0A251U8Q2, A0A251UC46, A0A251UEB4, A0A251UFB8, A0A251UIW1, A0A251UKI0, A0A251ULQ8, A0A251ULV9, A0A251UP07, A0A251UU34, A0A251UVP6, A0A251UWH2, A0A251UYT2, A0A251UZZ8, A0A251V1T3, A0A251V2U4, A0A251V3U9, A0A251VC39, A0A251VDB9, A0A251VDC6, A0A251VDD4, A0A251VDE1, A0A251VDW2, A0A251VEV9, A0A251VFB8, A0A251VIY6, A0A251VMV0, A0A251VS52, A0A251VSA0, A0A251VSU7, A0A251VUH1 -> Proton-dependent oligopeptide transporter family
A0A251RKE3, A0A251RKG3, A0A251RKH0, A0A251RKZ7, A0A251RVR3, A0A251RWE2, A0A251RXH7, A0A251S0X4, A0A251SGQ3, A0A251SL12, A0A251SLL1, A0A251SS25, A0A251SSC3, A0A251T0Z6, A0A251TA34, ATNRT1:2, A0A251TKM9, A0A251TNT6, A0A251TPF9, A0A251TZS4, A0A251U039, A0A251U085, A0A251U2B8, A0A251UC46, A0A251UFB8, A0A251UKI0, A0A251UU34, A0A251UVP6, A0A251UWH2, A0A251UYT2, A0A251UZZ8, A0A251V1T3, A0A251V2U4, A0A251VC39, A0A251VDB9, A0A251VDC6, A0A251VDD4, A0A251VDE1, A0A251VDW2, A0A251VEV9, A0A251VIY6, A0A251VMV0, A0A251VS52, A0A251VSA0, A0A251VSU7, A0A251VUH1 -> Proton-dependent oligopeptide transporter family
A0A251RKE3, A0A251RKG3, A0A251RKH0, A0A251RKZ7, A0A251RVR3, A0A251RWE2, A0A251RXH7, A0A251S0X4, A0A251SGQ3, A0A251SL12, A0A251SS25, A0A251T0Z6, A0A251TA34, ATNRT1:2, A0A251TKM9, A0A251TNT6, A0A251TPF9, A0A251TZS4, A0A251U039, A0A251U085, A0A251U2B8, A0A251UC46, A0A251UFB8, A0A251UKI0, A0A251UU34, A0A251UVP6, A0A251UWH2, A0A251UZZ8, A0A251V1T3, A0A251V2U4, A0A251VC39, A0A251VDE1, A0A251VEV9, A0A251VMV0, A0A251VS52, A0A251VSA0, A0A251VSU7 -> Proton-dependent oligopeptide transporter family
A0A251RKE3, A0A251RKG3, A0A251RKH0, A0A251RKZ7, A0A251RWE2, A0A251RXH7, A0A251S0X4, A0A251SS25, A0A251T0Z6, ATNRT1:2, A0A251TKM9, A0A251TNT6, A0A251TZS4, A0A251U085, A0A251UC46, A0A251UFB8, A0A251UKI0, A0A251UWH2, A0A251UZZ8, A0A251V1T3, A0A251V2U4, A0A251VC39, A0A251VDE1, A0A251VEV9, A0A251VMV0, A0A251VS52, A0A251VSA0, A0A251VSU7 -> Proton-dependent oligopeptide transporter family
A0A251RKG3, A0A251RKZ7, A0A251RWE2, A0A251SS25, ATNRT1:2, A0A251TKM9, A0A251TNT6, A0A251TZS4, A0A251U085, A0A251UC46, A0A251UFB8, A0A251UKI0, A0A251UWH2, A0A251UZZ8, A0A251V1T3, A0A251VC39, A0A251VDE1, A0A251VEV9, A0A251VS52, A0A251VSA0, A0A251VSU7 -> POT family
A0A251RKG3, A0A251RKZ7, A0A251RWE2, A0A251SS25, ATNRT1:2, A0A251TKM9, A0A251TNT6, A0A251TZS4, A0A251U085, A0A251UC46, A0A251VC39, A0A251VDE1, A0A251VS52, A0A251VSA0, A0A251VSU7 -> POT family
A0A251RKG3, A0A251RKZ7, A0A251RWE2, ATNRT1:2, A0A251TKM9, A0A251TNT6, A0A251UC46, A0A251VC39, A0A251VS52, A0A251VSU7 -> POT family
